MapMan bin: Carbohydrate metabolism > starch metabolism > degradation > dephosphorylation > alpha-amylase-binding scaffold protein (LSF1)
Species: Tripterygium wilfordii
Database: MapMan bin assignment (PLAZA 5.0)
Identifier: 3.2.3.2.3
Parent bin: Carbohydrate metabolism > starch metabolism > degradation > dephosphorylation

Genes assigned to this bin (1):
- TWI36G1575
